Purine salvage in Terasakiella SH-1

Genome GCF_004564135.1 (Alphaproteobacteria); 2 of 5 orthologous groups present.

- XapA, Purine nucleoside phosphorylase (COG0005; EC 2.4.2.1): E4K71_RS01065 (WP_135075298.1, 290 aa)
  (1) a purine D-ribonucleoside + phosphate = a purine nucleobase + alpha-D-ribose 1-phosphate. (2) a purine 2'-deoxy-D-ribonucleoside + phosphate = a purine nucleobase + 2-deoxy-alpha-D-ribose 1-phosphate
- Apt, Adenine/guanine phosphoribosyltransferases (COG0503; EC 2.4.2.7): E4K71_RS02130 (WP_135081948.1, 172 aa), E4K71_RS12675 (WP_135080114.1, 165 aa)
  AMP + diphosphate = 5-phospho-alpha-D-ribose 1-diphosphate + adenine
Not found in this genome: DeoD (COG0813), HptA (COG0634), Hpt1 (COG2236)
